MapMan bin: Vesicle trafficking > post-Golgi trafficking > clathrin coated vesicle (CCV) machinery > AP-4 vacuole cargo adaptor complex > small subunit sigma (AP4S)
Species: Setaria italica
Database: MapMan bin assignment (PLAZA 5.0)
Identifier: 22.3.1.5.4
Parent bin: Vesicle trafficking > post-Golgi trafficking > clathrin coated vesicle (CCV) machinery > AP-4 vacuole cargo adaptor complex

Genes assigned to this bin (1):
- Seita.6G134100
